A KEGG organism pathway
Organism: Selenomonas timonae (Prokaryotes > Bacteria > other Bacillota > Selenomonas)
The steps and any description are KEGG's general ones. This genome's genes are matched to them by orthology.
Only part of this genome's gene assignments is listed here.

[Reaction sequence 1]
1. L-Serine <=> O-Acetyl-L-serine. L-Serine + Acetyl-CoA <=> O-Acetyl-L-serine + CoA (R00586, EC 2.3.1.30). Catalysed by serine O-acetyltransferase: cysE (H1B31_06880).
2. O-Acetyl-L-serine + Hydrogen sulfide => L-Cysteine. O-Acetyl-L-serine + Hydrogen sulfide <=> L-Cysteine + Acetate (R00897, EC 2.5.1.47). Catalysed by cysteine synthase: cysK (H1B31_01185).

[Further reactions]
- S-Adenosylmethioninamine => 5'-Methylthioadenosine. S-Adenosylmethioninamine + Putrescine <=> 5'-Methylthioadenosine + Spermidine (R01920, EC 2.5.1.16). Catalysed by spermidine synthase: speE (H1B31_08860).
- 5'-Methylthioadenosine => S-Methyl-5-thio-D-ribose 1-phosphate. 5'-Methylthioadenosine + Orthophosphate <=> Adenine + S-Methyl-5-thio-D-ribose 1-phosphate (R01402, EC 2.4.2.28). Catalysed by purine-nucleoside/S-methyl-5'-thioadenosine phosphorylase / adenosine deaminase: pgeF (H1B31_10920).
- S-Methyl-5-thio-D-ribose 1-phosphate <=> S-Methyl-5-thio-D-ribulose 1-phosphate (R04420, EC 5.3.1.23). Catalysed by methylthioribose-1-phosphate isomerase: mtnA (H1B31_00540).
- L-Homoserine <=> O-Succinyl-L-homoserine. Succinyl-CoA + L-Homoserine <=> CoA + O-Succinyl-L-homoserine (R01777, EC 2.3.1.46). Catalysed by homoserine O-succinyltransferase/O-acetyltransferase: metA (H1B31_04620).
- L-Cystathionine => L-Homocysteine. L-Cystathionine + H2O <=> L-Homocysteine + Ammonia + Pyruvate (R01286, EC 4.4.1.13). Catalysed by cysteine-S-conjugate beta-lyase: H1B31_01145.
- L-Homocysteine => L-Methionine. S-Methyl-L-methionine + L-Homocysteine <=> 2 L-Methionine (R11063, EC 2.1.1.10). Catalysed by homocysteine S-methyltransferase: mmuM (H1B31_06360).
- L-Homoserine => O-Acetyl-L-homoserine. Acetyl-CoA + L-Homoserine <=> CoA + O-Acetyl-L-homoserine (R01776, EC 2.3.1.31). Catalysed by homoserine O-succinyltransferase/O-acetyltransferase: metA.
- L-Cysteine <=> Pyruvate. L-Cysteine + H2O <=> Hydrogen sulfide + Pyruvate + Ammonia (R00782, EC 4.4.1.13). Catalysed by cysteine-S-conjugate beta-lyase: H1B31_01145.
- Mercaptopyruvate => 3-Mercaptolactate. 3-Mercaptolactate + NAD+ <=> Mercaptopyruvate + NADH + H+ (R03104, EC 1.1.1.27). Catalysed by L-lactate dehydrogenase: H1B31_01735.
- L-Cystine => Thiocysteine. L-Cystine + H2O <=> Pyruvate + Ammonia + Thiocysteine (R02408, EC 4.4.1.13). Catalysed by cysteine-S-conjugate beta-lyase: H1B31_01145.
- O-Phospho-L-serine <=> 3-Phosphonooxypyruvate. O-Phospho-L-serine + 2-Oxoglutarate <=> 3-Phosphonooxypyruvate + L-Glutamate (R04173, EC 2.6.1.52). Catalysed by phosphoserine aminotransferase: serC (H1B31_03475).
- O-Phospho-L-serine => L-Cysteine. O-Phospho-L-serine + Hydrogen sulfide <=> L-Cysteine + Orthophosphate (R07274, EC 2.5.1.47). Catalysed by cysteine synthase: cysK.
- (2R)-3-Sulfolactate <=> 3-Sulfopyruvate. (2R)-3-Sulfolactate + NAD+ <=> 3-Sulfopyruvate + NADH + H+ (R07136, EC 1.1.1.37). Catalysed by malate dehydrogenase: mdh (H1B31_08765).

The pathway described above: Cysteine and methionine metabolism - Selenomonas timonae
KEGG pathway stim00270
Class: Metabolism > Amino acid metabolism

[Modules complete in this genome]
- Cysteine biosynthesis, serine => cysteine (M00021)
